DUMP biosynthesis in Halopseudomonas xinjiangensis

Class: Pyrimidine metabolism. Proteins placed by automatic annotation (unreviewed entries).

Sub-pathway: dUMP from dCTP (dUTP route)
Step 1 of 2: dCTP deaminase (EC 3.5.4.13). Genes: dcd (SAMN05216421_1792, A0A1H1TDY6)
  dCTP + H2O + H(+) = dUTP + NH4(+) [RHEA:22680]
Step 2 of 2: dUTP diphosphatase (EC 3.6.1.23). Genes: dut (SAMN05216421_2839, A0A1H1XEL7)
  dUTP + H2O = dUMP + diphosphate + H(+) [RHEA:10248]
